Photosynthesis > photophosphorylation > photosystem II > PS-II complex > component PsbX
Olea europaea, MapMan bin assignment (PLAZA 5.0)

Identifier: 1.1.1.2.12
Parent bin: Photosynthesis > photophosphorylation > photosystem II > PS-II complex

Genes assigned to this bin (3):
- Oeu002853.1
- Oeu047079.2
- Oeu049524.1
